Fructose and mannose metabolism in Leminorella richardii
Subsystem of 158841.3 (emmamglass/ProbioticsAndWomensHealth), a genome-scale metabolic model of Leminorella richardii. It holds 15 reactions and 24 genes.
The model file names no subsystems; reactions are grouped by the subsystem or pathway that their identifiers have in BiGG, VMH, KEGG or MetaCyc, so a group may be only a fragment of its pathway.
Identifiers like lri:NCTC12151_02847 are KEGG genes, often of other species, which seem to stand in for this genome's matching genes.

1. D-Allose-6-Phosphate Aldose-Ketose-Isomerase, EC 5.3.1.-
   D-Allose 6-phosphate <=> Allulose 6-phosphate  (cytosol)
   Genes: lri:NCTC12151_02847 or pcay:FRD00_24375 or twi:Thewi_0157

2. beta-D-Fructan fructohydrolase, EC 3.2.1.80
   Levan + H2O <=> D-Fructose  (cytosol)
   Genes: marf:CJ739_2575

3. alpha-D-Glucose aldose-ketose-isomerase, EC 5.3.1.5
   ALPHA-D-GLUCOSE <=> D-Fructose  (cytosol)
   Genes: cohn:KCTCHS21_33930 or lri:NCTC12151_03416

4. Protein-N(pai)-phosphohistidine:sugar N(pai)-phosphotransferase, EC 2.7.1.69
   D-Fructose + Protein N-pros-phosphohistidine <=> D-fructose-1-phosphate + Protein histidine  (cytosol)
   Genes: dca:Desca_2700

5. D-Fructose 1-phosphate D-glyceraldehyde-3-phosphate-lyase, EC 4.1.2.13
   D-fructose-1-phosphate <=> Glycerone-phosphate + D-Glyceraldehyde  (cytosol)
   Genes: lri:NCTC12151_00812 or lri:NCTC12151_00536

6. L-Fuculose-1-Phosphate Lactaldehyde-Lyase, EC 4.1.2.17
   L-Fuculose1-phosphate <=> L-Lactaldehyde + Glycerone-phosphate  (cytosol)
   Genes: cbol:CGC65_27245

7. Fructose-1-Phosphate Kinase, EC 2.7.1.56
   ATP + D-fructose-1-phosphate <=> ADP + H+ + D-fructose-1,6-bisphosphate  (cytosol)
   Genes: lri:NCTC12151_01323

8. Protein-N(pai)-phosphohistidine:sugar N(pai)-phosphotransferase, EC 2.7.1.69
   Sorbitol + Protein N-pros-phosphohistidine <=> D-mannitol-1-phosphate + Protein histidine  (cytosol)
   Genes: rah:Rahaq_3683 or lri:NCTC12151_01091

9. Protein-N(pai)-phosphohistidine:sugar N(pai)-phosphotransferase, EC 2.7.1.69
   D-Mannitol + Protein N-pros-phosphohistidine <=> 1-O-phosphonato-D-mannitol + Protein histidine  (cytosol)
   Genes: dat:HRM2_08670

10. Protein-N(pai)-phosphohistidine:sugar N(pai)-phosphotransferase, EC 2.7.1.69
   beta-D-Mannose + Protein N-pros-phosphohistidine <=> D-mannose-6-phosphate + Protein histidine  (cytosol)
   Genes: lpq:AF91_15385

11. ATP:D-fructose 6-phosphotransferase, EC 2.7.1.1, 2.7.1.4
   ATP + D-Fructose <=> ADP + H+ + 6-O-phosphonato-beta-D-fructofuranose  (cytosol)
   Genes: lri:NCTC12151_01109

12. D-Glucitol:NAD+ 2-oxidoreductase, EC 1.1.1.124, 1.1.1.138, 1.1.1.14
   NAD + Sorbitol <=> NADH + H+ + D-Fructose  (cytosol)
   Genes: lri:NCTC12151_00902 or lpil:LIP_2200 or lri:NCTC12151_00904 or src:M271_39150

13. L-Fucose Aldose-Ketose-Isomerase, EC 5.3.1.25, 5.3.1.3
   L-Fucose <=> L-Fuculose  (cytosol)
   Genes: tle:Tlet_0019

14. L-Rhamnonate hydro-lyase, EC 4.2.1.90
   L-Rhamnonate => 2-Dehydro-3-deoxy-L-rhamnonate + H2O  (cytosol)
   Genes: lri:NCTC12151_03130 or lri:NCTC12151_02024

15. L-fucose:NAD+ 1-oxidoreductase, EC 1.1.1.122
   NAD + L-Fucose <=> L-Fucono-1,5-lactone + NADH + H+  (cytosol)
   Genes: bri:FDF13_08190